Proline biosynthesis in Marivivens LCG002

Genome GCF_030264275.1 (Alphaproteobacteria); 4 of 4 orthologous groups present.

- ProB, Glutamate 5-kinase (COG0263; EC 2.7.2.11): QQG91_RS06450 (WP_285772146.1, 368 aa)
  L-glutamate + ATP = L-glutamyl 5-phosphate + ADP
- ProA, Gamma-glutamyl phosphate reductase (COG0014; EC 1.2.1.41): QQG91_RS06455 (WP_285772147.1, 418 aa)
  L-glutamate 5-semialdehyde + phosphate + NADP(+) = L-glutamyl 5-phosphate + NADPH + H(+)
- ProC, Pyrroline-5-carboxylate reductase (COG0345; EC 1.5.1.2): QQG91_RS01695 (WP_285771256.1, 245 aa), QQG91_RS02690 (WP_285771442.1, 271 aa)
  (1) L-proline + NAD(+) = (S)-1-pyrroline-5-carboxylate + NADH + 2 H(+). (2) L-proline + NADP(+) = (S)-1-pyrroline-5-carboxylate + NADPH + 2 H(+)
- OCDMu, Ornithine cyclodeaminase (COG2423; EC 4.3.1.12): QQG91_RS00700 (WP_285771067.1, 300 aa), QQG91_RS06165 (WP_285772094.1, 349 aa)
  L-ornithine = L-proline + NH4(+)
